Tp3g33400 targets
Thellungiella parvula, PlantRegMap

Method: promoter motif matches that lie in conserved elements or pass the FunTFBS conservation filter

Targets with a functional binding site (FunTFBS) (13):
Tp1g36880, Tp2g14210, Tp2g18530, Tp3g14060, Tp3g17110, Tp4g01510, Tp4g26590, Tp5g08660, Tp6g03800, Tp6g19970, Tp7g05490, Tp7g26920, Tp7g37050

Targets with a motif in a conserved element (20):
Tp1g08440, Tp1g08630, Tp1g09840, Tp1g12520, Tp1g14600, Tp1g15110, Tp1g35580, Tp2g01170, Tp2g03230, Tp2g21150, Tp2g23510, Tp3g13840, Tp4g16180, Tp4g23170, Tp6g06370, Tp6g29250, Tp6g32360, Tp7g15470, Tp7g19990, Tp7g33710
